Organism: Stenotrophomonas tumulicola. Proteins placed by automatic annotation (unreviewed entries).

Sub-pathway: (R)-pantoate from 3-methyl-2-oxobutanoate
Step 1 of 2: 3-methyl-2-oxobutanoate hydroxymethyltransferase (EC 2.1.2.11). Genes: panB (H4O11_02070, A0A7W3FJ98)
  (6R)-5,10-methylene-5,6,7,8-tetrahydrofolate + 3-methyl-2-oxobutanoate + H2O = 2-dehydropantoate + (6S)-5,6,7,8-tetrahydrofolate [RHEA:11824]
Step 2 of 2: 2-dehydropantoate 2-reductase (EC 1.1.1.169). Genes: panE (H4O11_10225, A0A7W3FMC0)
  (R)-pantoate + NADP(+) = 2-dehydropantoate + NADPH + H(+) [RHEA:16233]

Sub-pathway: beta-alanine from L-aspartate
Step 1 of 1: aspartate 1-decarboxylase (EC 4.1.1.11). Genes: panD (H4O11_02080, A0A7W3FJC2)
  L-aspartate + H(+) = beta-alanine + CO2 [RHEA:19497]

Sub-pathway: (R)-pantothenate from (R)-pantoate and beta-alanine
Step 1 of 1: pantoate--beta-alanine ligase (AMP-forming) (EC 6.3.2.1). Genes: panC (H4O11_02075, A0A7W3FJE2)
  (R)-pantoate + beta-alanine + ATP = (R)-pantothenate + AMP + diphosphate + H(+) [RHEA:10912]

Pathway: (R)-pantothenate biosynthesis (cofactor biosynthesis) in Stenotrophomonas tumulicola.
